Organism: Shewanella oneidensis MR-1. Proteins placed by automatic annotation (unreviewed entries).

Member: pyruvate, water dikinase (EC 2.7.9.2). Genes: ppsA (SO_2644, Q8EDU9)
  pyruvate + ATP + H2O = phosphoenolpyruvate + AMP + phosphate + 2 H(+) [RHEA:11364]

Pathway: gluconeogenesis (carbohydrate biosynthesis) in Shewanella oneidensis MR-1.
